A KEGG organism pathway
Organism: Solanum tuberosum (potato) (Eukaryotes > Plants > Eudicots > Nightshade family)
Genes are placed on KEGG's reference pathway by orthology. The organism may not use every step.

Reactions:
- trans,trans-Farnesyl diphosphate => Presqualene diphosphate. 2 trans,trans-Farnesyl diphosphate <=> Diphosphate + Presqualene diphosphate (R00702, EC 2.5.1.21). Catalysed by farnesyl-diphosphate farnesyltransferase: PSS1 (102581159), 102582345, 102582647, 102580869.
- Presqualene diphosphate => Squalene. Presqualene diphosphate + NADPH + H+ <=> Diphosphate + Squalene + NADP+ (R02872, EC 2.5.1.21). Catalysed by farnesyl-diphosphate farnesyltransferase: PSS1, 102582345, 102582647, 102580869.
- Squalene => (S)-2,3-Epoxysqualene. Squalene + Oxygen + [Reduced NADPH---hemoprotein reductase] <=> (S)-2,3-Epoxysqualene + [Oxidized NADPH---hemoprotein reductase] + H2O (R02874, EC 1.14.14.17). Catalysed by squalene monooxygenase: 102585235, 102579136.
- (S)-2,3-Epoxysqualene <=> Lupeol (R06466, EC 5.4.99.41). Catalysed by lupeol synthase: 102583547.
- (S)-2,3-Epoxysqualene <=> beta-Amyrin (R06469, EC 5.4.99.39). Catalysed by beta-amyrin synthase: 102592553, 102593690, 102593367, 102600538; delta/alpha/beta-amyrin synthase: 102591877.
- (S)-2,3-Epoxysqualene <=> alpha-Amyrin (R06471, EC 5.4.99.40). Catalysed by delta/alpha/beta-amyrin synthase: 102591877.
- trans,trans-Farnesyl diphosphate => Vetispiradiene. trans,trans-Farnesyl diphosphate <=> Vetispiradiene + Diphosphate (R06523, EC 4.2.3.21). Catalysed by vetispiradiene synthase: PVS2 (102577472), PVS4 (102595695), 102580114.
- Vetispiradiene => Solavetivol. Vetispiradiene + [Reduced NADPH---hemoprotein reductase] + Oxygen <=> Solavetivol + [Oxidized NADPH---hemoprotein reductase] + H2O (R09576, EC 1.14.14.151). Catalysed by premnaspirodiene oxygenase: CYP71D4 (102603857), 102603519.
- Solavetivol => Solavetivone. Solavetivol + [Reduced NADPH---hemoprotein reductase] + Oxygen <=> Solavetivone + [Oxidized NADPH---hemoprotein reductase] + 2 H2O (R09577, EC 1.14.14.151). Catalysed by premnaspirodiene oxygenase: CYP71D4, 102603519.
- trans,trans-Farnesyl diphosphate => (-)-Germacrene D. trans,trans-Farnesyl diphosphate <=> (-)-Germacrene D + Diphosphate (R07648, EC 4.2.3.75). Catalysed by (-)-germacrene D synthase: 102590669, 102580832, 102598796, 102597519, 102583484, 102599254, 102603252, 107059086, 102594847.
- trans,trans-Farnesyl diphosphate => Nerolidol. trans,trans-Farnesyl diphosphate + H2O <=> Nerolidol + Diphosphate (R08374, EC 4.2.3.48). Catalysed by (3S,6E)-nerolidol synthase: 102592813, 102580873.
- trans,trans-Farnesyl diphosphate => alpha-Farnesene. trans,trans-Farnesyl diphosphate <=> alpha-Farnesene + Diphosphate (R08696, EC 4.2.3.46). Catalysed by alpha-farnesene synthase: 102600675, 102604608.
- (2E,6E)-Farnesol => 2-trans,6-trans-Farnesal. (2E,6E)-Farnesol + NAD+ <=> 2-trans,6-trans-Farnesal + NADH + H+ (R10412, EC 1.1.1.354). Catalysed by NAD+-dependent farnesol dehydrogenase: 102604685.
- 5-Epiaristolochene => Capsidiol. 5-Epiaristolochene + 2 [Reduced NADPH---hemoprotein reductase] + 2 Oxygen <=> Capsidiol + 2 [Oxidized NADPH---hemoprotein reductase] + 2 H2O (R09573, EC 1.14.14.149). Catalysed by 5-epiaristolochene 1,3-dihydroxylase: 102602839.

Name of this pathway: Sesquiterpenoid and triterpenoid biosynthesis - Solanum tuberosum (potato)
KEGG pathway sot00909
Class: Metabolism > Metabolism of terpenoids and polyketides

Sesquiterpenoids (C15 terpenoids) are a group of terpenoids consisting of three isoprene units. They are derive from farnesyl diphosphate (FPP) and can be cyclized to produce various skeletal structures. Sesquiterpenoid biosynthesis begins with the loss of diphosphate from FPP under the action of sesquiterpene synthesis enzymes, generating an allylic cation that is highly susceptible to intramolecular attacks. Cyclization of the farnesyl cation may take place onto either of the remaining double bonds with the result that 6-, 10-, or 11-membered rings may be formed. Many sesquiterpenoids have been isolated from plants, fungi, marine organisms, and Streptomyces species. This map shows a few examples of acyclic and cyclic sesquiterpenoids.
